Tyrosine, Tryptophan, and Phenylalanine Metabolism in Streptococcus pseudoporcinus LQ 940 04
Subsystem of EMBL GEMs Streptococcus pseudoporcinus LQ 940 04, a genome-scale metabolic model of Streptococcus pseudoporcinus LQ 940 04. It holds 12 reactions and 8 genes.
The model file names no subsystems; reactions are grouped by the subsystem or pathway that their identifiers have in BiGG, VMH, KEGG or MetaCyc, so a group may be only a fragment of its pathway.

reaction | equation | compartment | EC | gene rule | PMID
DDPA: 3-deoxy-D-arabino-heptulosonate 7-phosphate synthetase | D-Erythrose 4-phosphate + H2O + Phosphoenolpyruvate → 2-Dehydro-3-deoxy-D-arabino-heptonate 7-phosphate + Phosphate | cytosol | 2.5.1.54 | - | -
DHQS: 3-dehydroquinate synthase | 2-Dehydro-3-deoxy-D-arabino-heptonate 7-phosphate → 3-Dehydroquinate + Phosphate | cytosol | 4.2.3.4 | EL147_RS03065 [WP_007894705_1] | -
DHQTi: 3-dehydroquinate dehydratase, irreversible | 3-Dehydroquinate → 3-Dehydroshikimate + H2O | cytosol | 4.2.1.10 | aroD [WP_007894132_1] | -
SHK3Dr: Shikimate dehydrogenase | 3-Dehydroshikimate + H+ + Nicotinamide adenine dinucleotide phosphate - reduced ⇌ Nicotinamide adenine dinucleotide phosphate + Shikimate | cytosol | 1.1.1.282 | EL147_RS00635 [WP_007891228_1] or EL147_RS03845 [WP_007892696_1] | -
SHKK: Shikimate kinase | ATP + Shikimate → ADP + H+ + Shikimate 5-phosphate | cytosol | 2.7.1.71 | EL147_RS03065 [WP_007894705_1] | -
PSCVT: 3-phosphoshikimate 1-carboxyvinyltransferase | Phosphoenolpyruvate + Shikimate 5-phosphate ⇌ 5-O-(1-Carboxyvinyl)-3-phosphoshikimate + Phosphate | cytosol | 2.5.1.19 | aroA [WP_007894812_1] | -
CHORS: Chorismate synthase | 5-O-(1-Carboxyvinyl)-3-phosphoshikimate → Chorismate + Phosphate | cytosol | 4.2.3.5 | aroC [WP_007894390_1] | -
CHORM: Chorismate mutase | Chorismate → Prephenate | cytosol | 5.4.99.5 | EL147_RS09745 [WP_007894162_1] | -
PPND: Prephenate dehydrogenase | Nicotinamide adenine dinucleotide + Prephenate → 3-(4-Hydroxyphenyl)pyruvate + CO2 + Nicotinamide adenine dinucleotide - reduced | cytosol | 1.3.1.12 | aroA [WP_007894812_1] | -
TYRTA: Tyrosine transaminase | 2-Oxoglutarate + L-Tyrosine ⇌ 3-(4-Hydroxyphenyl)pyruvate + L-Glutamate | cytosol | 2.6.1.1, 2.6.1.5, 2.6.1.57 | - | -
PHETA1: Phenylalanine transaminase | 2-Oxoglutarate + L-Phenylalanine ⇌ L-Glutamate + Phenylpyruvate | cytosol | 2.6.1.9 | WP_007893956.1 | -
PPNDH: Prephenate dehydratase | H+ + Prephenate → CO2 + H2O + Phenylpyruvate | cytosol | 4.2.1.91 | EL147_RS09745 [WP_007894162_1] | -

Genes: EL147_RS09745, aroC, EL147_RS03065, aroD, WP_007893956.1, aroA, EL147_RS00635, EL147_RS03845